Ethanolamine degradation in Pseudomonas guineae

Class: Amine and polyamine degradation. Proteins placed by automatic annotation (unreviewed entries).

Member: ethanolamine ammonia-lyase (EC 4.3.1.7). Genes: eutC (SAMN05216206_2989, A0A1I3LKI7), eutB (SAMN05216206_2990, A0A1I3LKK1)
  ethanolamine = acetaldehyde + NH4(+) [RHEA:15313]
